DNA damage response > nonhomologous end-joining (NHEJ) repair > LIG4-XRCC4 ligase complex
Schrenkiella parvula, MapMan bin assignment (PLAZA 5.0)

Identifier: 14.4.3
Parent bin: DNA damage response > nonhomologous end-joining (NHEJ) repair
Child terms with annotated genes: DNA damage response > nonhomologous end-joining (NHEJ) repair > LIG4-XRCC4 ligase complex > DNA ligase component LIG4 (1); DNA damage response > nonhomologous end-joining (NHEJ) repair > LIG4-XRCC4 ligase complex > component XRCC4 (1)

DNA damage response > nonhomologous end-joining (NHEJ) repair > LIG4-XRCC4 ligase complex > DNA ligase component LIG4 (1):
Sp6g18890

DNA damage response > nonhomologous end-joining (NHEJ) repair > LIG4-XRCC4 ligase complex > component XRCC4 (1):
- Sp3g20780
